L-leucine degradation in Daphnia magna

Class: Amino-acid degradation. Proteins placed by automatic annotation (unreviewed entries).

Sub-pathway: (S)-3-hydroxy-3-methylglutaryl-CoA from 3-isovaleryl-CoA
Step 1 of 3: isovaleryl-CoA dehydrogenase (EC 1.3.8.4); short-chain acyl-CoA dehydrogenase (EC 1.3.8.1). Genes: APZ42_018348 (A0A0N7ZIY7)
  3-methylbutanoyl-CoA + oxidized [electron-transfer flavoprotein] + H(+) = 3-methylbut-2-enoyl-CoA + reduced [electron-transfer flavoprotein] [RHEA:12276]
  pentanoyl-CoA + oxidized [electron-transfer flavoprotein] + H(+) = (2E)-pentenoyl-CoA + reduced [electron-transfer flavoprotein] [RHEA:43456]
  hexanoyl-CoA + oxidized [electron-transfer flavoprotein] + H(+) = (2E)-hexenoyl-CoA + reduced [electron-transfer flavoprotein] [RHEA:43464]
  butanoyl-CoA + oxidized [electron-transfer flavoprotein] + H(+) = (2E)-butenoyl-CoA + reduced [electron-transfer flavoprotein] [RHEA:24004]
Step 2 of 3: methylcrotonoyl-CoA carboxylase (EC 6.4.1.4). Genes: APZ42_014109 (A0A162PZ17)
  3-methylbut-2-enoyl-CoA + hydrogencarbonate + ATP = 3-methyl-(2E)-glutaconyl-CoA + ADP + phosphate + H(+) [RHEA:13589]
